# Thiosulfate Disproportionation III (SMP0501834)

Organism: Escherichia coli IAI1
Category: Metabolite Pathway / Metabolic
Propagated by homology from SMP0002072

## Summary
Thiosulfate sulfurtransferase (also known as rhodanese) can facilitate the transfer of a sulfur atom from sulfur donors to nucleophilic sulfur acceptors, and it has been found in many major phyla (prokaryotic and eukaryotic). The role of thiosulfate sulfurtransferase might be the detoxification of cyanide in both bacteria and mammals, or it might also involve in formation of prosthetic groups in iron-sulfur proteins. In this pathway, thiosulfate and hydrogen cyanide have been catalyzed by thiosulfate sulfurtransferase to form thiocyanate and sulfite. Sulfite is used in later sulfur metabolism.

## Compounds and other labels in the diagram
Hydrogen cyanide; Sulfite; Thiocyanate; Thiosulfate

## References
PMID 8955387, PMID 3045764, PMID 9278503, PMID 1712397, PMID 9097039, PMID 14672665, PMID 7982894, PMID 9205837, PMID 16738553, PMID 1480493, PMID 3158524, PMID 2002055, PMID 8346018, PMID 2188958